A KEGG organism pathway
Organism: Acetobacter oryzoeni (Prokaryotes > Bacteria > Alphaproteobacteria > Acetobacter)
The steps and any description are KEGG's general ones. This genome's genes are matched to them by orthology.

Reactions
2-Phosphoglycolate => Glycolate. 2-Phosphoglycolate + H2O <=> Glycolate + Orthophosphate (R01334, EC 3.1.3.18). Catalysed by phosphoglycolate phosphatase: EOV40_007615.
Hydrogen peroxide => Oxygen. 2 Hydrogen peroxide <=> Oxygen + 2 H2O (R00009, EC 1.11.1.6). Catalysed by catalase: EOV40_006140.
Glycine => L-Serine. 5,10-Methylenetetrahydrofolate + Glycine + H2O <=> Tetrahydrofolate + L-Serine (R00945, EC 2.1.2.1). Catalysed by glycine hydroxymethyltransferase: EOV40_009035.
Glycine => Ammonia. Glycine + Tetrahydrofolate + NAD+ <=> 5,10-Methylenetetrahydrofolate + Ammonia + CO2 + NADH + H+ (R01221, EC 1.4.1.27). Catalysed by glycine cleavage system P protein (glycine dehydrogenase): gcvP (EOV40_011750); dihydrolipoyl dehydrogenase: EOV40_003585, lpdA (EOV40_005625); glycine cleavage system T protein (aminomethyltransferase): gcvT (EOV40_011760); glycine cleavage system H protein: gcvH (EOV40_011755).
Acetyl-CoA + Oxaloacetate <=> Citrate. Citrate + CoA <=> Acetyl-CoA + H2O + Oxaloacetate (R00351, EC 2.3.3.1, 2.3.3.5). Catalysed by citrate synthase: gltA (EOV40_004895); 2-methylcitrate synthase: prpC (EOV40_001815).
Citrate <=> cis-Aconitate. Citrate <=> cis-Aconitate + H2O (R01325, EC 4.2.1.3). Catalysed by aconitate hydratase A / 2-methylisocitrate dehydratase: acnA (EOV40_012195).
cis-Aconitate <=> Isocitrate. Isocitrate <=> cis-Aconitate + H2O (R01900, EC 4.2.1.3). Catalysed by aconitate hydratase A / 2-methylisocitrate dehydratase: acnA.
Formate <=> CO2. Formate + NAD+ <=> H+ + CO2 + NADH (R00519, EC 1.17.1.9). Catalysed by formate dehydrogenase iron-sulfur subunit: fdxH (EOV40_006875); formate dehydrogenase subunit gamma: EOV40_006870.
Glycolaldehyde <=> Glycolate. Glycolaldehyde + NAD+ + H2O <=> Glycolate + NADH + H+ (R01333, EC 1.2.1.21). Catalysed by lactaldehyde dehydrogenase / glycolaldehyde dehydrogenase: aldA (EOV40_002295).
L-Glutamate => L-Glutamine. ATP + L-Glutamate + Ammonia <=> ADP + Orthophosphate + L-Glutamine (R00253, EC 6.3.1.2). Catalysed by glutamine synthetase: glnA (EOV40_002925).
Hydroxypyruvate <=> 2-Hydroxy-3-oxopropanoate (R01394, EC 5.3.1.22). Catalysed by hydroxypyruvate isomerase: EOV40_010095.
D-Glycerate => 2-Phospho-D-glycerate. D-Glycerate + ATP <=> 2-Phospho-D-glycerate + ADP (R08572, EC 2.7.1.165). Catalysed by glycerate 2-kinase: EOV40_000645.
Acetate => Acetyl-CoA. ATP + Acetate + CoA <=> AMP + Diphosphate + Acetyl-CoA (R00235, EC 6.2.1.1). Catalysed by acetyl-CoA synthetase: acs (EOV40_001825), acs (EOV40_003300).
N-Formylderivatives => Formate. 10-Formyltetrahydrofolate + H2O <=> Formate + Tetrahydrofolate (R00944, EC 3.5.1.10). Catalysed by formyltetrahydrofolate deformylase: purU (EOV40_002645).

Other genes on the map
EOV40_010990: glyoxylate/hydroxypyruvate reductase

This pathway is Glyoxylate and dicarboxylate metabolism - Acetobacter oryzoeni.
KEGG pathway aoy00630
Class: Metabolism > Carbohydrate metabolism

Modules complete in this genome
Glycine cleavage system (M00621)
